Urate degradation in Paracoccus denitrificans PD1222

Class: Purine metabolism. Proteins placed by automatic annotation (unreviewed entries).

Other members. Genes: Pden_3795 (A1B8L7)
